MapMan bin: RNA processing > RNA surveillance > exosome complex > EXO9 core complex > component RRP42
Species: Panicum hallii
Database: MapMan bin assignment (PLAZA 5.0)
Identifier: 16.4.1.1.3
Parent bin: RNA processing > RNA surveillance > exosome complex > EXO9 core complex

Genes assigned to this bin (1):
- Pahal.3G055700
